Organism: Paenibacillus sambharensis. Proteins placed by automatic annotation (unreviewed entries).

Sub-pathway: D-glyceraldehyde 3-phosphate and glycerone phosphate from D-glucose
Step 2 of 4: glucose-6-phosphate isomerase (EC 5.3.1.9). Genes: pgi (DNH61_14905, A0A2W1L9X1)
  alpha-D-glucose 6-phosphate = beta-D-fructose 6-phosphate [RHEA:11816]
Step 3 of 4: 6-phosphofructokinase (EC 2.7.1.11). Genes: pfkA (DNH61_10960, A0A2W1LWR4)
  beta-D-fructose 6-phosphate + ATP = beta-D-fructose 1,6-bisphosphate + ADP + H(+) [RHEA:16109]

Sub-pathway: D-glyceraldehyde 3-phosphate from glycerone phosphate
Step 1 of 1: triose-phosphate isomerase (EC 5.3.1.1). Genes: tpiA (DNH61_11515, A0A2W1LJK5)
  D-glyceraldehyde 3-phosphate = dihydroxyacetone phosphate [RHEA:18585]

Sub-pathway: pyruvate from D-glyceraldehyde 3-phosphate
Step 2 of 5: phosphoglycerate kinase (EC 2.7.2.3). Genes: pgk (DNH61_11510, A0A2W1LTR3)
  (2R)-3-phosphoglycerate + ATP = (2R)-3-phospho-glyceroyl phosphate + ADP [RHEA:14801]
Step 3 of 5: phosphoglycerate mutase (2,3-diphosphoglycerate-dependent) (EC 5.4.2.11); phosphoglycerate mutase (2,3-diphosphoglycerate-independent) (EC 5.4.2.12). Genes: gpmI (DNH61_11520, A0A2W1L8F2)
  (2R)-2-phosphoglycerate = (2R)-3-phosphoglycerate [RHEA:15901]
Step 4 of 5: phosphopyruvate hydratase (EC 4.2.1.11). Genes: eno (DNH61_11525, A0A2W1LL18)
  (2R)-2-phosphoglycerate = phosphoenolpyruvate + H2O [RHEA:10164]
Step 5 of 5: pyruvate kinase (EC 2.7.1.40). Genes: pyk (DNH61_19065, A0A2W1LQF4)
  pyruvate + ATP = phosphoenolpyruvate + ADP + H(+) [RHEA:18157]

Pathway: glycolysis (carbohydrate degradation) in Paenibacillus sambharensis.
